Protein modification > glycosylation > N-linked glycosylation > dolichol-phosphate-linked oligosaccharide precursor assembly > ALG13-ALG14 UDP-N-acetylglucosamine transferase heterodimer > membrane-anchor component ALG14
Eucalyptus grandis, MapMan bin assignment (PLAZA 5.0)

Identifier: 18.1.1.4.2.2
Parent bin: Protein modification > glycosylation > N-linked glycosylation > dolichol-phosphate-linked oligosaccharide precursor assembly > ALG13-ALG14 UDP-N-acetylglucosamine transferase heterodimer

Genes assigned to this bin (2):
- Eucgr.G01712
- LOC104444823 (UDP-N-acetylglucosamine transferase subunit ALG14)
